Lipoprotein biosynthesis (diacylglyceryl transfer) in Desmospora activa DSM 45169

Class: Protein modification. Proteins placed by automatic annotation (unreviewed entries).

Member: phosphatidylglycerol--prolipoprotein diacylglyceryl transferase (EC 2.5.1.145). Genes: lgt (C8J48_2973, A0A2T4Z426)
  L-cysteinyl-[prolipoprotein] + a 1,2-diacyl-sn-glycero-3-phospho-(1'-sn-glycerol) = an S-1,2-diacyl-sn-glyceryl-L-cysteinyl-[prolipoprotein] + sn-glycerol 1-phosphate + H(+) [RHEA:56712]
